Organism: Acididesulfobacillus acetoxydans, genome GCF_902729405.1 (Clostridia); 9 of 14 orthologous groups of one pathway present.

- GlnS, Glutamyl-tRNA synthetase (COG0008; EC 6.1.1.17): MNU25_RS03385 (WP_240983780.1, 490 aa), MNU25_RS11180 (WP_240985141.1, 573 aa), MNU25_RS11540 (WP_240985208.1, 496 aa), MNU25_RS12125 (WP_240985311.1, 322 aa)
- HemA, Glutamyl-tRNA reductase (COG0373; EC 1.2.1.70): MNU25_RS11685 (WP_240985234.1, 445 aa)
- HemL, Glutamate-1-semialdehyde aminotransferase (COG0001; EC 5.4.3.8): MNU25_RS11720 (WP_240985241.1, 430 aa)
- HemB, Delta-aminolevulinic acid dehydratase (porphobilinogen synthase) (COG0113; EC 4.2.1.24): MNU25_RS11705 (WP_240985238.1, 324 aa)
- HemC, Porphobilinogen deaminase (COG0181; EC 2.5.1.61): MNU25_RS11690 (WP_240985235.1, 303 aa)
- HemD, Uroporphyrinogen-III synthase (COG1587; EC 4.2.1.75): MNU25_RS11695 (WP_240985236.1, 504 aa)
- HemE, Uroporphyrinogen-III decarboxylase (COG0407; EC 4.1.1.37): MNU25_RS00465 (WP_240983278.1, 401 aa), MNU25_RS00485 (WP_240983282.1, 363 aa), MNU25_RS03430 (WP_240983788.1, 336 aa), MNU25_RS06885 (WP_240984391.1, 413 aa), MNU25_RS06905 (WP_240984395.1, 391 aa), MNU25_RS06925 (WP_240984399.1, 314 aa), MNU25_RS07555 (WP_240984503.1, 381 aa), MNU25_RS07560 (WP_240984504.1, 377 aa), MNU25_RS07775 (WP_240984542.1, 355 aa), MNU25_RS08080 (WP_240984595.1, 344 aa), MNU25_RS08100 (WP_240984599.1, 375 aa), MNU25_RS09575 (WP_240986792.1, 362 aa), MNU25_RS09945 (WP_240984921.1, 392 aa), MNU25_RS09955 (WP_240984922.1, 347 aa), MNU25_RS09975 (WP_240984926.1, 422 aa), MNU25_RS09985 (WP_240984928.1, 331 aa), MNU25_RS12900 (WP_240985443.1, 124 aa), MNU25_RS14985 (WP_240985802.1, 336 aa), MNU25_RS15945 (WP_240985966.1, 418 aa)
- HemN, Coproporphyrinogen III oxidase, SAM-dependent (COG0635; EC 1.3.98.3): MNU25_RS00030 (WP_240983204.1, 410 aa), MNU25_RS11505 (WP_240985202.1, 646 aa)
- CysG2, Siroheme synthase (precorrin-2 oxidase/ferrochelatase domain) (COG1648; EC 1.3.1.76): MNU25_RS11680 (WP_240985233.1, 212 aa)
Not found in this genome: HemF (COG0408), FldA (COG0716), HemY (COG1232), HemJ (COG1981), HemH (COG0276)

Pathway or system: Heme biosynthesis.
